# Fructose and mannose metabolism - Fulvivirga ulvae
KEGG pathway fua00051
Organism: Fulvivirga ulvae (Prokaryotes > Bacteria > Bacteroidota > Fulvivirga)
Derived from the reference map by orthology, which does not show that the pathway is active here.
Class: Metabolism > Carbohydrate metabolism

GDP-Man biosynthesis, Fru-6P => GDP-Man (module M01000, complete in this genome)
1) D-Fructose 6-phosphate <=> D-Mannose 6-phosphate. D-Mannose 6-phosphate <=> D-Fructose 6-phosphate (R00772, EC 5.3.1.8). Catalysed by mannose-6-phosphate isomerase: LVD17_20110.
2) D-Mannose 6-phosphate <=> D-Mannose 1-phosphate (R01818, EC 5.4.2.8). Catalysed by phosphomannomutase: glmM (LVD17_10605).
3) D-Mannose 1-phosphate => GDP-mannose. GTP + D-Mannose 1-phosphate <=> Diphosphate + GDP-mannose (R00885, EC 2.7.7.13). Catalysed by mannose-1-phosphate guanylyltransferase: LVD17_06080.

GDP-L-Fuc biosynthesis, GDP-Man => GDP-L-Fuc (module M01016, complete in this genome)
1) GDP-mannose => GDP-4-dehydro-6-deoxy-D-mannose. GDP-mannose <=> GDP-4-dehydro-6-deoxy-D-mannose + H2O (R00888, EC 4.2.1.47). Catalysed by GDPmannose 4,6-dehydratase: gmd (LVD17_04015).
2) GDP-4-dehydro-6-deoxy-D-mannose => GDP-L-fucose. GDP-L-fucose + NADP+ <=> GDP-4-dehydro-6-deoxy-D-mannose + NADPH + H+ (R05692, EC 1.1.1.271). Catalysed by GDP-L-fucose synthase: LVD17_04020.

Further reactions
* D-Fructose => D-Fructose 6-phosphate. ATP + D-Fructose <=> ADP + D-Fructose 6-phosphate (R00760, EC 2.7.1.4). Catalysed by fructokinase: LVD17_21145.
* D-Fructose 6-phosphate => D-Fructose 1,6-bisphosphate. ATP + D-Fructose 6-phosphate <=> ADP + D-Fructose 1,6-bisphosphate (R00756, EC 2.7.1.11). Catalysed by 6-phosphofructokinase 1: pfkA (LVD17_25170); ATP-dependent phosphofructokinase / diphosphate-dependent phosphofructokinase: LVD17_09110.
* D-Fructose 1,6-bisphosphate => D-Fructose 6-phosphate. D-Fructose 1,6-bisphosphate + H2O <=> D-Fructose 6-phosphate + Orthophosphate (R00762, EC 3.1.3.11). Catalysed by fructose-1,6-bisphosphatase I: fbp (LVD17_03965).
* D-Fructose 6-phosphate <=> D-Fructose 1,6-bisphosphate. Diphosphate + D-Fructose 6-phosphate <=> Orthophosphate + D-Fructose 1,6-bisphosphate (R00764, EC 2.7.1.90). Catalysed by ATP-dependent phosphofructokinase / diphosphate-dependent phosphofructokinase: LVD17_09110.
* D-Fructose 1,6-bisphosphate <=> D-Glyceraldehyde 3-phosphate. D-Fructose 1,6-bisphosphate <=> Glycerone phosphate + D-Glyceraldehyde 3-phosphate (R01068, EC 4.1.2.13). Catalysed by fructose-bisphosphate aldolase, class II: fbaA (LVD17_11255), LVD17_17340; fructose-bisphosphate aldolase, class I: LVD17_04430.
* D-Glyceraldehyde 3-phosphate <=> Glycerone phosphate (R01015, EC 5.3.1.1). Catalysed by triosephosphate isomerase (TIM): tpiA (LVD17_09975).
* D-Fructose 1-phosphate <=> Glycerone phosphate + D-Glyceraldehyde (R02568, EC 4.1.2.13). Catalysed by fructose-bisphosphate aldolase, class II: fbaA, LVD17_17340; fructose-bisphosphate aldolase, class I: LVD17_04430.
* 1,4-beta-D-Mannan => D-Mannose. 1,4-beta-D-Mannan + (n-1) H2O <=> n D-Mannose (R01332, EC 3.2.1.78). Catalysed by mannan endo-1,4-beta-mannosidase: LVD17_00390, LVD17_00410; mannan endo-1,4-beta-mannosidase: LVD17_00415.
* alpha-D-Glucose <=> D-Fructose (R00878, EC 5.3.1.5). Catalysed by xylose isomerase: xylA (LVD17_23920).
* D-Allose 6-phosphate <=> D-Allulose 6-phosphate (R09030, EC 5.3.1.6). Catalysed by ribose 5-phosphate isomerase B: rpiB (LVD17_11420).
* L-Fucono-1,5-lactone => L-Fuconate. L-Fucono-1,5-lactone + H2O <=> L-Fuconate (R10689, EC 3.1.1.120). Catalysed by L-fucono-1,5-lactonase: LVD17_12215.
* beta-L-Fucopyranose => L-Fucono-1,5-lactone. beta-L-Fucopyranose + NADP+ <=> L-Fucono-1,5-lactone + NADPH + H+ (R13105, EC 1.1.1.435). Catalysed by L-fucose dehydrogenase: LVD17_12210.

Modules complete in this genome
* GDP-L-Fuc biosynthesis, GDP-Man => GDP-L-Fuc (M01016)
* GDP-Man biosynthesis, Fru-6P => GDP-Man (M01000)
